Monobactam biosynthesis - Chryseobacterium capnotolerans
KEGG pathway ccao00261
Organism: Chryseobacterium capnotolerans (Prokaryotes > Bacteria > Bacteroidota > Chryseobacterium)
The steps and any description are KEGG's general ones. This genome's genes are matched to them by orthology.
Class: Metabolism > Biosynthesis of other secondary metabolites

Monobactams are beta-lactam antibiotics containing a monocyclic beta-lactam nucleus, which is structurally different from penicillin and cephalosporin core structures with another fused ring. This diagram shows biosynthesis of nocardicin A, a naturally occurring monobactam, via the pentapeptide formed by condensation of L-4-hydroxyphenylglycine (L-pHPG), L-arginine and L-serine. Other naturally occurring monobactams are also shown but the biosynthetic pathway is not yet fully characterized. Sulfazecin and other 3-aminomonobactamic acid derivatives are derived from serine or threonine, and tabtoxinine-beta-lactam is a phytotoxin. Aztreonam, a synthetic monobactam originally isolated as SQ 26,180 from Chromobacterium violaceum, is the first clinically used monobactam.

Reactions:
- L-Aspartate => 4-Phospho-L-aspartate. ATP + L-Aspartate <=> ADP + 4-Phospho-L-aspartate (R00480, EC 2.7.2.4). Catalysed by aspartate kinase: H5J24_04430; bifunctional aspartokinase / homoserine dehydrogenase 1: thrA (H5J24_02155), H5J24_19810.
- Sulfate => Adenylyl sulfate. ATP + Sulfate <=> Diphosphate + Adenylyl sulfate (R00529, EC 2.7.7.4). Catalysed by sulfate adenylyltransferase subunit 1: H5J24_09650; sulfate adenylyltransferase subunit 2: cysD (H5J24_09655).
- Pyruvate + L-Aspartate 4-semialdehyde => (2S,4S)-4-Hydroxy-2,3,4,5-tetrahydrodipicolinate. L-Aspartate 4-semialdehyde + Pyruvate <=> (2S,4S)-4-Hydroxy-2,3,4,5-tetrahydrodipicolinate + H2O (R10147, EC 4.3.3.7). Catalysed by 4-hydroxy-tetrahydrodipicolinate synthase: H5J24_09895, H5J24_18035.
- (2S,4S)-4-Hydroxy-2,3,4,5-tetrahydrodipicolinate => 2,3,4,5-Tetrahydrodipicolinate. 2,3,4,5-Tetrahydrodipicolinate + NAD+ + H2O <=> (2S,4S)-4-Hydroxy-2,3,4,5-tetrahydrodipicolinate + NADH + H+ (R04198, EC 1.17.1.8). Catalysed by 4-hydroxy-tetrahydrodipicolinate reductase: dapB (H5J24_16545).
- (2S,4S)-4-Hydroxy-2,3,4,5-tetrahydrodipicolinate => 2,3,4,5-Tetrahydrodipicolinate. 2,3,4,5-Tetrahydrodipicolinate + NADP+ + H2O <=> (2S,4S)-4-Hydroxy-2,3,4,5-tetrahydrodipicolinate + NADPH + H+ (R04199, EC 1.17.1.8). Catalysed by 4-hydroxy-tetrahydrodipicolinate reductase: dapB.

Other genes on the map:
- H5J24_21120: aspartate-semialdehyde dehydrogenase [K00133; EC 1.2.1.11]
